Pathway: Selenocompound metabolism - Treponema primitia
KEGG pathway tpi00450
Organism: Treponema primitia (Prokaryotes > Bacteria > Spirochaetota > Treponema)
Projected from a reference pathway through KEGG orthologs, so not all of it need apply to this organism.
Class: Metabolism > Metabolism of other amino acids

Reactions:
* L-Selenocysteine => L-Alanine + Hydrogen selenide. L-Selenocysteine + Reduced acceptor <=> Hydrogen selenide + L-Alanine + Acceptor (R03599, EC 4.4.1.16). Catalysed by cysteine desulfurase / selenocysteine lyase: TREPR_3718.
* Hydrogen selenide => Selenophosphoric acid. ATP + Hydrogen selenide + H2O <=> AMP + Selenophosphoric acid + Orthophosphate (R03595, EC 2.7.9.3). Catalysed by selenide, water dikinase: selD (TREPR_3080).
* L-Seryl-tRNA(Sec) + Selenophosphoric acid => L-Selenocysteinyl-tRNA(Sec). L-Seryl-tRNA(Sec) + Selenophosphoric acid <=> L-Selenocysteinyl-tRNA(Sec) + Orthophosphate (R08219, EC 2.9.1.1). Catalysed by L-seryl-tRNA(Ser) seleniumtransferase: selA (TREPR_3084).
* Selenate => Adenylyl selenate. ATP + Selenate <=> Diphosphate + Adenylyl selenate (R04929, EC 2.7.7.4). Catalysed by sulfate adenylyltransferase subunit 1: TREPR_0249; sulfate adenylyltransferase subunit 2: TREPR_0250.
* L-Selenocysteine => L-Selenocystathionine. O-Phosphorylhomoserine + L-Selenocysteine <=> L-Selenocystathionine + Orthophosphate (R04944, EC 2.5.1.48). Catalysed by cystathionine gamma-synthase: TREPR_0630.
* L-Selenocystathionine => Selenohomocysteine. L-Selenocystathionine + H2O <=> Selenohomocysteine + Ammonia + Pyruvate (R04941, EC 4.4.1.13). Catalysed by cysteine-S-conjugate beta-lyase: TREPR_0836, TREPR_0629.
* Selenohomocysteine => L-Selenomethionine. Selenohomocysteine + 5-Methyltetrahydropteroyltri-L-glutamate <=> L-Selenomethionine + Tetrahydropteroyltri-L-glutamate (R09365, EC 2.1.1.13). Catalysed by 5-methyltetrahydrofolate--homocysteine methyltransferase: metH (TREPR_0120).
* L-Selenomethionine => Selenomethionyl-tRNA(Met). ATP + L-Selenomethionine + tRNA(Met) <=> AMP + Diphosphate + Selenomethionyl-tRNA(Met) (R04773, EC 6.1.1.10). Catalysed by methionyl-tRNA synthetase: TREPR_1795.
* L-Selenocysteine => L-Selenocystathionine. O-Succinyl-L-homoserine + L-Selenocysteine <=> L-Selenocystathionine + Succinate (R04946, EC 2.5.1.48). Catalysed by cystathionine gamma-synthase: TREPR_0630.
* Selenite => Hydrogen selenide. Hydrogen selenide + 3 NADP+ + 3 H2O <=> Selenite + 3 NADPH + 5 H+ (R03596, EC 1.8.1.9). Catalysed by thioredoxin reductase (NADPH): trxB (TREPR_3858).
* Methylselenic acid => Methaneselenol. 2 NADPH + 2 H+ + Methylselenic acid <=> 2 NADP+ + 2 H2O + Methaneselenol (R09372, EC 1.8.1.9). Catalysed by thioredoxin reductase (NADPH): trxB.
